Regulon: AA52G00002 targets
Species: Aethionema arabicum
Database: PlantRegMap
Method: promoter motif matches that lie in conserved elements or pass the FunTFBS conservation filter

Targets with a functional binding site (FunTFBS) (19):
AA14G00082, AA53G01271, AA22G00084, AA26G00292, AA26G00570, AA209G00001, AA89G00010, AA2G00041, AA20G00046, AA1G00097, AA1G00096, AA31G00370, AA15G00173, AA31G00619, AA87G00223, AA21G00324, AA60G00058, AA53G01263, AA149G00014

Targets with a motif in a conserved element (156):
AA1036G00003, AA10G00053, AA10G00157, AA10G00357, AA10G00358, AA110G00013, AA11G00030, AA123G00157, AA12G00053, AA12G00089, AA12G00164, AA131G00054, AA131G00060, AA14G00029, AA14G00032, AA14G00033, AA14G00083, AA15G00275, AA16G00034, AA18G00062, AA18G00113, AA198G00003, AA198G00004, AA198G00010, AA198G00012,
AA19G00159, AA19G00186, AA19G00410, AA1G00150, AA20G00057, AA216G00010, AA21G00102, AA21G00111, AA21G00274, AA21G00374, AA22G00082, AA22G00100, AA23G00063, AA23G00091, AA25G00113, AA26G00016, AA26G00264, AA26G00330, AA26G00537, AA26G00619, AA26G00662, AA26G00809, AA26G00821, AA27G00022, AA27G00186,
AA29G00226, AA2G00193, AA2G00227, AA2G00228, AA308G00001, AA30G00183, AA30G00296, AA30G00345, AA30G00377, AA312G00006, AA318G00003, AA31G00028, AA31G00132, AA31G00214, AA31G00283, AA31G00408, AA31G00424, AA31G00663, AA31G00664, AA31G00729, AA31G00764, AA32G00280, AA32G00282, AA32G00331, AA32G00955,
AA33G00154, AA33G00257, AA35G00045, AA36G00056, AA36G00063, AA38G00069, AA39G00050, AA39G00367, AA39G00368, AA39G00735, AA3G00010, AA3G00172, AA40G00085, AA40G00086, AA40G00166, AA40G00604, AA459G00003, AA45G00025, AA45G00039, AA462G00004, AA46G00151, AA48G00021, AA4G00139, AA53G00328, AA53G00360,
AA53G00361, AA53G00489, AA53G00579, AA53G00644, AA53G00690, AA53G00730, AA53G00885, AA53G01161, AA53G01285, AA53G01364, AA53G01377, AA53G01407, AA54G00099, AA54G00208, AA55G00031, AA57G00167, AA57G00180, AA57G00181, AA57G00329, AA57G00358, AA58G00004, AA58G00006, AA58G00024, AA5G00001, AA5G00011,
AA5G00023, AA5G00242, AA60G00141, AA61G00065, AA61G00078, AA61G00181, AA61G00204, AA61G00379, AA61G00385, AA61G00394, AA61G00485, AA63G00046, AA65G00028, AA65G00099, AA67G00025, AA683G00001, AA69G00051, AA6G00225, AA70G00034, AA78G00030, AA7G00021, AA81G00067, AA84G00004, AA87G00019, AA87G00182,
AA87G00243, AA8G00130, AA8G00321, AA90G00024, AA93G00079, AA96G00120
